One subsystem of Gut microbiome atlas model msp_1359, a genome-scale metabolic model of unclassified Clostridiales 2 (metagenomic species pangenome msp_1359): 5 reactions.
The model file names no subsystems; reactions are grouped by the subsystem or pathway that their identifiers have in BiGG, VMH, KEGG or MetaCyc, so a group may be only a fragment of its pathway.

- 2-Oxoglutarate + Glycine ⇌ L-Glutamate + Glyoxalate in the cytosol. Glycine:2-oxoglutarate aminotransferase (EC 2.6.1.4), no gene assigned.
- ATP + L-Aspartate + H+ ⇌ ADP + 4-Phospho-L-aspartate in the cytosol. ATP:L-aspartate 4-phosphotransferase (EC 2.7.2.4), no gene assigned.
- NADP + Phosphate + L-Aspartate4-semialdehyde ⇌ NADPH + 4-Phospho-L-aspartate in the cytosol. L-Aspartate-4-semialdehyde:NADP+ oxidoreductase (phosphorylating) (EC 1.2.1.11), no gene assigned.
- H2O + Cystathionine ⇌ NH3 + L-Cysteine + 2-Oxobutyrate in the cytosol. L-Cystathionine Lysteine-lyase (deaminating) (EC 4.4.1.1), no gene assigned.
- L-Serine + Indoleglycerol phosphate → H2O + L-Tryptophan + Glyceraldehyde3-phosphate in the cytosol. L-Serine hydro-lyase (adding indoleglycerol-phosphate) (EC 4.2.1.20), no gene assigned.

Subsystem: Glycine, serine and threonine metabolism